Purine nucleoside salvage in Paenibacillus lentus

Class: Purine metabolism. Proteins placed by automatic annotation (unreviewed entries).

Member: purine-nucleoside phosphorylase (EC 2.4.2.1). Genes: EIM92_13815 (A0A3S8RVU2)
  a purine 2'-deoxy-D-ribonucleoside + phosphate = a purine nucleobase + 2-deoxy-alpha-D-ribose 1-phosphate [RHEA:36431]
